Organism: Gemmata obscuriglobus DSM 5831, genome GCF_003149495.1 (Planctomycetota); 7 of 11 orthologous groups of one pathway present.

- Gdh, Glucose 1-dehydrogenase (COG1063; EC 1.1.1.47): C1280_RS07375 (WP_010035756.1, 344 aa), C1280_RS14055 (WP_010043441.1, 389 aa), C1280_RS30110 (WP_010042232.1, 342 aa)
- Gld, Glucose 1-dehydrogenase (COG2303; EC 1.1.5.9): C1280_RS06695 (WP_010034899.1, 862 aa)
- Gnl, Gluconolactonase (COG3386; EC 3.1.1.17): C1280_RS01405 (WP_010049492.1, 569 aa), C1280_RS14360 (WP_010043598.1, 325 aa), C1280_RS15380 (WP_010037905.1, 995 aa), C1280_RS23845 (WP_010044166.1, 345 aa), C1280_RS39580 (WP_010043361.1, 581 aa), C1280_RS40180 (WP_010051324.1, 471 aa)
- GntK, Gluconate kinase (COG3265; EC 2.7.1.12): C1280_RS18495 (WP_010036347.1, 182 aa), C1280_RS38090 (WP_148087768.1, 87 aa), C1280_RS41240 (WP_010039858.1, 41 aa)
- GntF, Gluconate kinase (COG1070; EC 2.7.1.12): C1280_RS22475 (WP_010049912.1, 511 aa)
- Gad, Gluconate dehydratase (COG4948; EC 4.2.1.39): C1280_RS01290 (WP_010036901.1, 447 aa), C1280_RS02605 (WP_010048340.1, 367 aa), C1280_RS06425 (WP_010046566.1, 451 aa), C1280_RS16815 (WP_010042120.1, 390 aa)
- GckA, Glycerate 2-kinase (COG2379; EC 2.7.1.165): C1280_RS13020 (WP_010039821.1, 428 aa)
Not found in this genome: CutA (COG1529), CutB (COG1319), CutC (COG2080), GarK (COG1929)

Pathway or system: Non-phosphorylated Entner-Doudoroff pathway.
